Transport, Inner Membrane in Psychroflexus tropicus DSM 15496
Subsystem of EMBL GEMs Psychroflexus tropicus DSM 15496, a genome-scale metabolic model of Psychroflexus tropicus DSM 15496. It holds 80 reactions and 17 genes.
The model file names no subsystems; reactions are grouped by the subsystem or pathway that their identifiers have in BiGG, VMH, KEGG or MetaCyc, so a group may be only a fragment of its pathway.

1. 1,2 diacylglycerol transport via flipping (periplasm to cytoplasm, n-C16:1)
   1,2-Diacyl-sn-glycerol (dihexadec-9-enoyl, n-C16:1) [periplasm] → 1,2-Diacyl-sn-glycerol (dihexadec-9-enoyl, n-C16:1) [cytosol]

2. 2-Acyl-sn-glycero-3-phosphoethanolamine (n-C16:1) transporter via facilitated diffusion (periplasm)
   2-Acyl-sn-glycero-3-phosphoethanolamine (n-C16:1) [periplasm] → 2-Acyl-sn-glycero-3-phosphoethanolamine (n-C16:1) [cytosol]

3. 2-Acyl-sn-glycero-3-phosphoglycerol (n-C16:1) transporter via facilitated diffusion (periplasm)
   2-Acyl-sn-glycero-3-phosphoglycerol (n-C16:1) [periplasm] → 2-Acyl-sn-glycero-3-phosphoglycerol (n-C16:1) [cytosol]

4. 2-Acyl-sn-glycero-3-phosphoglycerol (n-C18:0) transporter via facilitated diffusion (periplasm)
   2-Acyl-sn-glycero-3-phosphoglycerol (n-C18:0) [periplasm] → 2-Acyl-sn-glycero-3-phosphoglycerol (n-C18:0) [cytosol]

5. 2-oxobutanoate transport out via proton symport (periplasm)
   2-Oxobutanoate [cytosol] + H+ [cytosol] → H+ [periplasm] + 2-Oxobutanoate [periplasm]

6. H+/Isovalerate symport (periplasm)
   H+ [periplasm] + 3-Methylbutanoic acid [periplasm] → H+ [cytosol] + 3-Methylbutanoic acid [cytosol]
   Genes: WP_019039255.1

7. Na+/Isovalerate symport (periplasm)
   Sodium [periplasm] + 3-Methylbutanoic acid [periplasm] → Sodium [cytosol] + 3-Methylbutanoic acid [cytosol]
   Genes: WP_019039255.1

8. Acetoacetate transport via proton symport  (periplasm)
   Acetoacetate [periplasm] + H+ [periplasm] ⇌ Acetoacetate [cytosol] + H+ [cytosol]
   Genes: WP_019039616.1

9. Acetate reversible transport via proton symport (periplasm)
   Acetate [periplasm] + H+ [periplasm] ⇌ Acetate [cytosol] + H+ [cytosol]
   Genes: WP_019039255.1

10. Na+/Acetate symport (periplasm)
   Acetate [periplasm] + Sodium [periplasm] ⇌ Acetate [cytosol] + Sodium [cytosol]
   Genes: WP_019039255.1

11. D-alanyl-D-alanine (DalaDala) transport via ABC system (periplasm)
   ATP [cytosol] + H2O [cytosol] + D-Alanyl-D-alanine [periplasm] → ADP [cytosol] + D-Alanyl-D-alanine [cytosol] + H+ [cytosol] + Phosphate [cytosol]

12. L-aspartate transport in via proton symport (periplasm)
   L-Aspartate [periplasm] + H+ [periplasm] → L-Aspartate [cytosol] + H+ [cytosol]
   Genes: WP_019038794.1

13. Butyrate transport via proton symport, reversible (periplasm)
   Butyrate (n-C4:0) [periplasm] + H+ [periplasm] ⇌ Butyrate (n-C4:0) [cytosol] + H+ [cytosol]
   Genes: WP_019039255.1 or WP_019039616.1

14. Butyrate transport via sodium symport (periplasm)
   Butyrate (n-C4:0) [periplasm] + Sodium [periplasm] → Butyrate (n-C4:0) [cytosol] + Sodium [cytosol]
   Genes: WP_019039255.1

15. L-Cysteinylglycine (Cys-Gly) transport via ABC system (periplasm)
   ATP [cytosol] + H2O [cytosol] + Cys-Gly [periplasm] → ADP [cytosol] + Cys-Gly [cytosol] + H+ [cytosol] + Phosphate [cytosol]

16. Choline transport via proton symport (periplasm)
   Choline [periplasm] + H+ [periplasm] → Choline [cytosol] + H+ [cytosol]
   Genes: WP_019038698.1

17. CO2 transporter via diffusion (periplasm)
   CO2 [periplasm] ⇌ CO2 [cytosol]
   Genes: none (spontaneous)

18. Ethanol reversible transport via diffusion (periplasm)
   Ethanol [periplasm] ⇌ Ethanol [cytosol]
   Genes: none (spontaneous)

19. Fatty-acid--CoA ligase (isobutanoate transport via vectoral Co-A coupling)
   ATP [cytosol] + CoA [cytosol] + H+ [periplasm] + Isobutyrate [periplasm] → AMP [cytosol] + H+ [cytosol] + Diphosphate [cytosol] + Isobutyryl-CoA [cytosol]

20. Sn-glycerol-3-phosphoethanolamine transport via ABC system (periplasm)
   ATP [cytosol] + H2O [cytosol] + Sn-Glycero-3-phosphoethanolamine [periplasm] → ADP [cytosol] + Sn-Glycero-3-phosphoethanolamine [cytosol] + H+ [cytosol] + Phosphate [cytosol]

21. Sn-glycerol-3-phosphoglycerol transport via ABC system (periplasm)
   ATP [cytosol] + H2O [cytosol] + Glycerophosphoglycerol [periplasm] → ADP [cytosol] + Glycerophosphoglycerol [cytosol] + H+ [cytosol] + Phosphate [cytosol]

22. D-glucuronate transport via proton symport, reversible (periplasm)
   D-Glucuronate [periplasm] + H+ [periplasm] ⇌ D-Glucuronate [cytosol] + H+ [cytosol]

23. L-glutamate transport via proton symport, reversible (periplasm)
   L-Glutamate [periplasm] + H+ [periplasm] ⇌ L-Glutamate [cytosol] + H+ [cytosol]
   Genes: WP_019038794.1

24. Glycerol transport via channel (periplasm)
   Glycerol [cytosol] ⇌ Glycerol [periplasm]
   Genes: none (spontaneous)

25. Guanine transport in via proton symport (periplasm)
   Guanine [periplasm] + H+ [periplasm] → Guanine [cytosol] + H+ [cytosol]

26. Bicarbonate transport (Na/HCO3 cotransport periplasme)
   Sodium [periplasm] + Bicarbonate [periplasm] → Bicarbonate [cytosol] + Sodium [cytosol]
   Genes: WP_026302416.1

27. H2O transport via diffusion (periplasm)
   H2O [periplasm] ⇌ H2O [cytosol]
   Genes: none (spontaneous)

28. Hydrogen transport diffusion (periplasm)
   H2 [periplasm] ⇌ H2 [cytosol]
   Genes: none (spontaneous)

29. Hexanoate transport via proton symport, reversible (periplasm)
   H+ [periplasm] + Hexanoate (n-C6:0) [periplasm] ⇌ H+ [cytosol] + Hexanoate (n-C6:0) [cytosol]
   Genes: WP_019039616.1

30. Hypoxanthine transport (periplasm)
   Hypoxanthine [periplasm] ⇌ Hypoxanthine [cytosol]

31. L-isoleucine reversible transport via proton symport (periplasm)
   H+ [periplasm] + L-Isoleucine [periplasm] ⇌ H+ [cytosol] + L-Isoleucine [cytosol]

32. KDO(2)-lipid IV A transport via ABC system (periplasm)
   ATP [cytosol] + H2O [cytosol] + KDO(2)-lipid IV(A) [cytosol] → ADP [cytosol] + H+ [cytosol] + Phosphate [cytosol] + KDO(2)-lipid IV(A) [periplasm]
   Genes: WP_019038180.1 or WP_026302706.1

33. L-alanyl-L-glutamate transport in via proton symport (periplasm)
   L-alanine-L-glutamate [periplasm] + H+ [periplasm] → L-alanine-L-glutamate [cytosol] + H+ [cytosol]
   Genes: WP_019037415.1

34. L-leucine reversible transport via proton symport (periplasm)
   H+ [periplasm] + L-Leucine [periplasm] ⇌ H+ [cytosol] + L-Leucine [cytosol]

35. L-lysine transport out via proton antiport (cytoplasm to periplasm)
   L-Lysine [cytosol] + H+ [periplasm] → H+ [cytosol] + L-Lysine [periplasm]
   Genes: WP_019039032.1

36. Methanol reversible transport via diffusion (periplasm)
   Methanol [periplasm] ⇌ Methanol [cytosol]
   Genes: none (spontaneous)

37. Manganese (Mn+2) transport in via proton symport (periplasm)
   H+ [periplasm] + Mn2+ [periplasm] → H+ [cytosol] + Mn2+ [cytosol]
   Genes: WP_019038288.1

38. Oxalate:Formate antiporter (periplasm)
   Formate [cytosol] + Oxalate [periplasm] ⇌ Oxalate [cytosol] + Formate [periplasm]

39. Phosphatidate transport via ABC system (n-C12:0, periplasm)
   ATP [cytosol] + H2O [cytosol] + 1,2-didodecanoyl-sn-glycerol 3-phosphate [cytosol] → ADP [cytosol] + H+ [cytosol] + Phosphate [cytosol] + 1,2-didodecanoyl-sn-glycerol 3-phosphate [periplasm]
   Genes: WP_019038180.1 or WP_026302706.1

40. Phosphatidate transport via ABC system (n-C14:0, periplasm)
   ATP [cytosol] + H2O [cytosol] + 1,2-ditetradecanoyl-sn-glycerol 3-phosphate [cytosol] → ADP [cytosol] + H+ [cytosol] + Phosphate [cytosol] + 1,2-ditetradecanoyl-sn-glycerol 3-phosphate [periplasm]
   Genes: WP_019038180.1 or WP_026302706.1

41. Phosphatidate transport via ABC system (n-C14:1, periplasm)
   ATP [cytosol] + H2O [cytosol] + 1,2-ditetradec-7-enoyl-sn-glycerol 3-phosphate [cytosol] → ADP [cytosol] + H+ [cytosol] + Phosphate [cytosol] + 1,2-ditetradec-7-enoyl-sn-glycerol 3-phosphate [periplasm]
   Genes: WP_019038180.1 or WP_026302706.1

42. Phosphatidate transport via ABC system (n-C16:0, periplasm)
   ATP [cytosol] + H2O [cytosol] + 1,2-dihexadecanoyl-sn-glycerol 3-phosphate [cytosol] → ADP [cytosol] + H+ [cytosol] + Phosphate [cytosol] + 1,2-dihexadecanoyl-sn-glycerol 3-phosphate [periplasm]
   Genes: WP_019038180.1 or WP_026302706.1

43. Phosphatidate transport via ABC system (n-C16:1, periplasm)
   ATP [cytosol] + H2O [cytosol] + 1,2-dihexadec-9-enoyl-sn-glycerol 3-phosphate [cytosol] → ADP [cytosol] + H+ [cytosol] + Phosphate [cytosol] + 1,2-dihexadec-9-enoyl-sn-glycerol 3-phosphate [periplasm]
   Genes: WP_019038180.1 or WP_026302706.1

44. Phosphatidate transport via ABC system (n-C18:0, periplasm)
   ATP [cytosol] + H2O [cytosol] + 1,2-dioctadecanoyl-sn-glycerol 3-phosphate [cytosol] → ADP [cytosol] + H+ [cytosol] + Phosphate [cytosol] + 1,2-dioctadecanoyl-sn-glycerol 3-phosphate [periplasm]
   Genes: WP_019038180.1 or WP_026302706.1

45. Phosphatidate transport via ABC system (n-C18:1, periplasm)
   ATP [cytosol] + H2O [cytosol] + 1,2-dioctadec-11-enoyl-sn-glycerol 3-phosphate [cytosol] → ADP [cytosol] + H+ [cytosol] + Phosphate [cytosol] + 1,2-dioctadec-11-enoyl-sn-glycerol 3-phosphate [periplasm]
   Genes: WP_019038180.1 or WP_026302706.1

46. Phosphatidylethanolamine transport via ABC system (n-C12:0, periplasm)
   ATP [cytosol] + H2O [cytosol] + Phosphatidylethanolamine (didodecanoyl, n-C12:0) [cytosol] → ADP [cytosol] + H+ [cytosol] + Phosphate [cytosol] + Phosphatidylethanolamine (didodecanoyl, n-C12:0) [periplasm]
   Genes: WP_019037282.1 or WP_019038180.1 or WP_026302706.1

47. Phosphatidylethanolamine transport via ABC system (n-C14:0, periplasm)
   ATP [cytosol] + H2O [cytosol] + Phosphatidylethanolamine (ditetradecanoyl, n-C14:0) [cytosol] → ADP [cytosol] + H+ [cytosol] + Phosphate [cytosol] + Phosphatidylethanolamine (ditetradecanoyl, n-C14:0) [periplasm]
   Genes: WP_019038180.1 or WP_026302706.1

48. Phosphatidylethanolamine transport via ABC system (n-C14:1, periplasm)
   ATP [cytosol] + H2O [cytosol] + Phosphatidylethanolamine (ditetradec-7-enoyl, n-C14:1) [cytosol] → ADP [cytosol] + H+ [cytosol] + Phosphate [cytosol] + Phosphatidylethanolamine (ditetradec-7-enoyl, n-C14:1) [periplasm]
   Genes: WP_019038180.1 or WP_026302706.1

49. Phosphatidylethanolamine transport via ABC system (n-C16:0, periplasm)
   ATP [cytosol] + H2O [cytosol] + Phosphatidylethanolamine (dihexadecanoyl, n-C16:0) [cytosol] → ADP [cytosol] + H+ [cytosol] + Phosphate [cytosol] + Phosphatidylethanolamine (dihexadecanoyl, n-C16:0) [periplasm]
   Genes: WP_019037282.1 or WP_019038180.1 or WP_026302706.1

50. Phosphatidylethanolamine transport via ABC system (n-C16:1, periplasm)
   ATP [cytosol] + H2O [cytosol] + Phosphatidylethanolamine (dihexadec-9enoyl, n-C16:1) [cytosol] → ADP [cytosol] + H+ [cytosol] + Phosphate [cytosol] + Phosphatidylethanolamine (dihexadec-9enoyl, n-C16:1) [periplasm]
   Genes: WP_019037282.1 or WP_019038180.1 or WP_026302706.1

51. Phosphatidylethanolamine transport via ABC system (n-C18:0, periplasm)
   ATP [cytosol] + H2O [cytosol] + Phosphatidylethanolamine (dioctadecanoyl, n-C18:0) [cytosol] → ADP [cytosol] + H+ [cytosol] + Phosphate [cytosol] + Phosphatidylethanolamine (dioctadecanoyl, n-C18:0) [periplasm]
   Genes: WP_019037282.1 or WP_019038180.1 or WP_026302706.1

52. Phosphatidylethanolamine transport via ABC system (n-C18:1, periplasm)
   ATP [cytosol] + H2O [cytosol] + Phosphatidylethanolamine (dioctadec-11-enoyl, n-C18:1) [cytosol] → ADP [cytosol] + H+ [cytosol] + Phosphate [cytosol] + Phosphatidylethanolamine (dioctadec-11-enoyl, n-C18:1) [periplasm]
   Genes: WP_019037282.1 or WP_019038180.1 or WP_026302706.1

53. Phosphatidylglycerol transport via ABC system (n-C12:0, periplasm)
   ATP [cytosol] + H2O [cytosol] + Phosphatidylglycerol (didodecanoyl, n-C12:0) [cytosol] → ADP [cytosol] + H+ [cytosol] + Phosphate [cytosol] + Phosphatidylglycerol (didodecanoyl, n-C12:0) [periplasm]
   Genes: WP_019038180.1 or WP_026302706.1

54. Phosphatidylglycerol transport via ABC system (n-C14:0, periplasm)
   ATP [cytosol] + H2O [cytosol] + Phosphatidylglycerol (ditetradecanoyl, n-C14:0) [cytosol] → ADP [cytosol] + H+ [cytosol] + Phosphate [cytosol] + Phosphatidylglycerol (ditetradecanoyl, n-C14:0) [periplasm]
   Genes: WP_019038180.1 or WP_026302706.1

55. Phosphatidylglycerol transport via ABC system (n-C14:1, periplasm)
   ATP [cytosol] + H2O [cytosol] + Phosphatidylglycerol (ditetradec-7-enoyl, n-C14:1) [cytosol] → ADP [cytosol] + H+ [cytosol] + Phosphate [cytosol] + Phosphatidylglycerol (ditetradec-7-enoyl, n-C14:1) [periplasm]
   Genes: WP_019038180.1 or WP_026302706.1

56. Phosphatidylglycerol transport via ABC system (n-C16:0, periplasm)
   ATP [cytosol] + H2O [cytosol] + Phosphatidylglycerol (dihexadecanoyl, n-C16:0) [cytosol] → ADP [cytosol] + H+ [cytosol] + Phosphate [cytosol] + Phosphatidylglycerol (dihexadecanoyl, n-C16:0) [periplasm]
   Genes: WP_019038180.1 or WP_026302706.1

57. Phosphatidylglycerol transport via ABC system (n-C16:1, periplasm)
   ATP [cytosol] + H2O [cytosol] + Phosphatidylglycerol (dihexadec-9-enoyl, n-C16:1) [cytosol] → ADP [cytosol] + H+ [cytosol] + Phosphate [cytosol] + Phosphatidylglycerol (dihexadec-9-enoyl, n-C16:1) [periplasm]
   Genes: WP_019038180.1 or WP_026302706.1

58. Phosphatidylglycerol transport via ABC system (n-C18:0, periplasm)
   ATP [cytosol] + H2O [cytosol] + Phosphatidylglycerol (dioctadecanoyl, n-C18:0) [cytosol] → ADP [cytosol] + H+ [cytosol] + Phosphate [cytosol] + Phosphatidylglycerol (dioctadecanoyl, n-C18:0) [periplasm]
   Genes: WP_019038180.1 or WP_026302706.1

59. Phosphatidylglycerol transport via ABC system (n-C18:1, periplasm)
   ATP [cytosol] + H2O [cytosol] + Phosphatidylglycerol (dioctadec-11-enoyl, n-C18:1) [cytosol] → ADP [cytosol] + H+ [cytosol] + Phosphate [cytosol] + Phosphatidylglycerol (dioctadec-11-enoyl, n-C18:1) [periplasm]
   Genes: WP_019038180.1 or WP_026302706.1

60. Phosphatidylglycerophosphate transport via ABC system (n-C16:1, periplasm)
   ATP [cytosol] + H2O [cytosol] + Phosphatidylglycerophosphate (dihexadec-9-enoyl, n-C16:1) [cytosol] → ADP [cytosol] + H+ [cytosol] + Phosphate [cytosol] + Phosphatidylglycerophosphate (dihexadec-9-enoyl, n-C16:1) [periplasm]
   Genes: WP_019037282.1 or WP_019038180.1 or WP_026302706.1

61. Phosphatidylglycerophosphate transport via ABC system (n-C18:0, periplasm)
   ATP [cytosol] + H2O [cytosol] + Phosphatidylglycerophosphate (dioctadecanoyl, n-C18:0) [cytosol] → ADP [cytosol] + H+ [cytosol] + Phosphate [cytosol] + Phosphatidylglycerophosphate (dioctadecanoyl, n-C18:0) [periplasm]
   Genes: WP_019037282.1 or WP_019038180.1 or WP_026302706.1

62. H+/Propionate symporter (periplasm)
   H+ [periplasm] + Propionate (n-C3:0) [periplasm] → H+ [cytosol] + Propionate (n-C3:0) [cytosol]
   Genes: WP_019039255.1

63. Na+/Propionate symporter (periplasm)
   Sodium [periplasm] + Propionate (n-C3:0) [periplasm] → Sodium [cytosol] + Propionate (n-C3:0) [cytosol]
   Genes: WP_019039255.1

64. L-Prolinylglycine (Pro-Gly) transport via ABC system (periplasm)
   ATP [cytosol] + H2O [cytosol] + L-Prolinylglycine [periplasm] → ADP [cytosol] + H+ [cytosol] + Phosphate [cytosol] + L-Prolinylglycine [cytosol]

65. Pyruvate reversible transport via proton symport (periplasm)
   H+ [periplasm] + Pyruvate [periplasm] ⇌ H+ [cytosol] + Pyruvate [cytosol]
   Genes: WP_019039255.1

66. Pyruvate transport via sodium symport
   Sodium [periplasm] + Pyruvate [periplasm] → Sodium [cytosol] + Pyruvate [cytosol]
   Genes: WP_019039255.1

67. Salmochelin S4 transport via ABC system periplasm
   ATP [cytosol] + H2O [cytosol] + Salmochelin-S4 [cytosol] → ADP [cytosol] + H+ [cytosol] + Phosphate [cytosol] + Salmochelin-S4 [periplasm]
   Genes: WP_019037585.1

68. Taurine transport via ABC system (periplasm), EC 3.6.3.36
   ATP [cytosol] + H2O [cytosol] + Taurine [periplasm] → ADP [cytosol] + H+ [cytosol] + Phosphate [cytosol] + Taurine [cytosol]

69. Toluene transport in via proton symport
   H+ [periplasm] + Toluene [periplasm] → H+ [cytosol] + Toluene [cytosol]

70. UHBZ1t LPAREN pp RPAREN
   H+ [periplasm] + 4-Hydroxybenzoate [periplasm] ⇌ 4-Hydroxybenzoate [cytosol] + H+ [cytosol]

71. L-valine reversible transport via proton symport (periplasm)
   H+ [periplasm] + L-Valine [periplasm] ⇌ H+ [cytosol] + L-Valine [cytosol]

72. D-xylose transport in via proton symport (periplasm)
   H+ [periplasm] + D-Xylose [periplasm] → H+ [cytosol] + D-Xylose [cytosol]
   Genes: WP_019037057.1

73. L-cysteine uptake via ABC system (periplasm), EC 3.6.3.21
   ATP [cytosol] + H2O [cytosol] + L-Cysteine [periplasm] → ADP [cytosol] + L-Cysteine [cytosol] + H+ [cytosol] + Phosphate [cytosol]

74. L-cysteine export via facilitated transport
   L-Cysteine [cytosol] → L-Cysteine [periplasm]
   Genes: WP_019037259.1

75. D-arabinose transport via proton symport (periplasm)
   H+ [periplasm] + D Arabinose [periplasm] → H+ [cytosol] + D Arabinose [cytosol]

76. D-arabinose transport via proton antiport (periplasm)
   H+ [periplasm] + D Arabinose [cytosol] → H+ [cytosol] + D Arabinose [periplasm]
   Genes: WP_019039213.1

77. Indole transport via proton symport, irreversible (periplasm)
   H+ [cytosol] + Indole [cytosol] → H+ [periplasm] + Indole [periplasm]
   Genes: WP_019038537.1

78. Indole transport via proton symport, reversible (periplasm)
   H+ [periplasm] + Indole [periplasm] ⇌ H+ [cytosol] + Indole [cytosol]

79. Melibiose transport in via symport (periplasm)
   H+ [periplasm] + Melibiose [periplasm] → H+ [cytosol] + Melibiose [cytosol]
   Genes: WP_019037048.1

80. Melibiose transport in via antiport (periplasm)
   Melibiose [cytosol] + H+ [periplasm] → H+ [cytosol] + Melibiose [periplasm]